# Manes.07G115400 targets

Organism: Manihot esculenta
Source: PlantRegMap
Method: promoter motif matches that lie in conserved elements or pass the FunTFBS conservation filter

Targets with a functional binding site (FunTFBS) (181):
Manes.05G145600, Manes.08G094600, Manes.02G033900, Manes.14G109300, Manes.06G057800, Manes.12G129800, Manes.01G096400, Manes.08G101900, Manes.01G139900, Manes.03G061600, Manes.15G008200, Manes.05G049900, Manes.03G003300, Manes.06G088400, Manes.01G187900, Manes.S092900, Manes.06G064300, Manes.10G124800, Manes.18G080400, Manes.17G054500, Manes.01G040700, Manes.06G099200, Manes.06G059800, Manes.12G069000, Manes.03G021400,
Manes.05G019800, Manes.14G050600, Manes.02G190100, Manes.17G031100, Manes.08G036500, Manes.16G133700, Manes.03G181800, Manes.07G132100, Manes.07G022700, Manes.04G095900, Manes.12G148100, Manes.05G091800, Manes.S009000, Manes.06G164800, Manes.04G069600, Manes.15G075400, Manes.02G098800, Manes.09G179000, Manes.12G104600, Manes.02G015800, Manes.18G095000, Manes.13G090100, Manes.16G082200, Manes.09G113600, Manes.17G074400,
Manes.10G108100, Manes.07G011400, Manes.02G089000, Manes.15G162700, Manes.05G015900, Manes.02G054400, Manes.12G093800, Manes.02G049300, Manes.01G173300, Manes.04G102400, Manes.03G040000, Manes.18G040600, Manes.17G076300, Manes.08G122400, Manes.11G046700, Manes.15G088300, Manes.14G087700, Manes.18G029900, Manes.03G009600, Manes.06G127100, Manes.10G119500, Manes.03G103600, Manes.06G041500, Manes.16G072500, Manes.09G143500,
Manes.04G154800, Manes.01G237200, Manes.07G121200, Manes.01G066300, Manes.17G045300, Manes.03G120600, Manes.14G016600, Manes.16G062300, Manes.11G122000, Manes.13G142300, Manes.05G029100, Manes.13G108800, Manes.01G120000, Manes.02G000900, Manes.15G088200, Manes.08G000800, Manes.13G011200, Manes.06G063800, Manes.02G142800, Manes.17G124300, Manes.04G023800, Manes.10G016200, Manes.08G064500, Manes.04G148600, Manes.01G065300,
Manes.01G215900, Manes.13G086000, Manes.07G025000, Manes.02G093800, Manes.01G154400, Manes.01G116400, Manes.02G083800, Manes.12G018000, Manes.18G105500, Manes.15G011100, Manes.17G120300, Manes.02G101300, Manes.04G159100, Manes.15G087200, Manes.01G020700, Manes.15G173000, Manes.15G019500, Manes.02G005200, Manes.09G146300, Manes.11G067100, Manes.01G235300, Manes.09G098600, Manes.14G041800, Manes.05G195800, Manes.14G022400,
Manes.13G055200, Manes.04G067400, Manes.09G136700, Manes.06G109200, Manes.03G064500, Manes.02G045500, Manes.08G158300, Manes.05G015800, Manes.04G156800, Manes.14G078600, Manes.08G082300, Manes.13G141600, Manes.13G101800, Manes.03G116400, Manes.03G051100, Manes.15G097500, Manes.11G049300, Manes.03G117000, Manes.14G079000, Manes.11G066200, Manes.07G038100, Manes.06G151700, Manes.11G015500, Manes.16G082100, Manes.02G216200,
Manes.18G082200, Manes.06G101900, Manes.09G142100, Manes.01G131500, Manes.05G087800, Manes.01G171300, Manes.08G071200, Manes.16G035200, Manes.10G022600, Manes.13G019100, Manes.02G006200, Manes.12G034100, Manes.05G191900, Manes.08G054300, Manes.10G110900, Manes.15G184700, Manes.02G092100, Manes.S040800, Manes.12G096600, Manes.16G115800, Manes.02G107800, Manes.12G048700, Manes.08G136400, Manes.15G179500, Manes.04G005000,
Manes.07G062300, Manes.14G161500, Manes.14G102800, Manes.06G163700, Manes.16G010300, Manes.10G119400

Targets with a motif in a conserved element (514):
Manes.01G004300, Manes.01G015600, Manes.01G025600, Manes.01G030700, Manes.01G035100, Manes.01G044000, Manes.01G060800, Manes.01G066400, Manes.01G066900, Manes.01G072400, Manes.01G072800, Manes.01G080500, Manes.01G087500, Manes.01G100300, Manes.01G107800, Manes.01G118800, Manes.01G119100, Manes.01G123800, Manes.01G127900, Manes.01G132000, Manes.01G143800, Manes.01G163500, Manes.01G166700, Manes.01G167900, Manes.01G170000,
Manes.01G172800, Manes.01G181800, Manes.01G186100, Manes.01G204900, Manes.01G205800, Manes.01G214500, Manes.01G215600, Manes.01G223400, Manes.01G228800, Manes.01G229900, Manes.01G233700, Manes.01G236400, Manes.01G252400, Manes.01G255300, Manes.01G269400, Manes.01G271300, Manes.02G004300, Manes.02G018700, Manes.02G027800, Manes.02G052900, Manes.02G055300, Manes.02G057700, Manes.02G068600, Manes.02G079300, Manes.02G081500,
Manes.02G094800, Manes.02G099600, Manes.02G100100, Manes.02G101700, Manes.02G110100, Manes.02G121600, Manes.02G128700, Manes.02G130000, Manes.02G136200, Manes.02G139200, Manes.02G143500, Manes.02G153600, Manes.02G160500, Manes.02G163500, Manes.02G167300, Manes.02G169500, Manes.02G171500, Manes.02G172300, Manes.02G172700, Manes.02G176200, Manes.02G177100, Manes.02G179100, Manes.02G184600, Manes.02G185500, Manes.02G189900,
Manes.02G196600, Manes.02G199100, Manes.02G204200, Manes.02G209800, Manes.02G219400, Manes.03G008900, Manes.03G049100, Manes.03G066300, Manes.03G066700, Manes.03G069800, Manes.03G073400, Manes.03G074800, Manes.03G077600, Manes.03G087600, Manes.03G088200, Manes.03G097300, Manes.03G099300, Manes.03G110900, Manes.03G121200, Manes.03G129900, Manes.03G130000, Manes.03G130900, Manes.03G137700, Manes.03G139700, Manes.03G147200,
Manes.03G148500, Manes.03G152800, Manes.03G154400, Manes.03G157000, Manes.03G158300, Manes.03G159500, Manes.03G186000, Manes.03G186300, Manes.03G196800, Manes.03G202600, Manes.03G204600, Manes.03G207700, Manes.04G004100, Manes.04G013600, Manes.04G020100, Manes.04G022900, Manes.04G027300, Manes.04G027900, Manes.04G060800, Manes.04G083400, Manes.04G097200, Manes.04G098600, Manes.04G102600, Manes.04G113300, Manes.04G116400,
Manes.04G135000, Manes.04G136800, Manes.04G140300, Manes.05G000900, Manes.05G012300, Manes.05G015600, Manes.05G018400, Manes.05G026500, Manes.05G026600, Manes.05G027400, Manes.05G030900, Manes.05G033400, Manes.05G037300, Manes.05G039800, Manes.05G043800, Manes.05G050600, Manes.05G052900, Manes.05G054800, Manes.05G089600, Manes.05G089900, Manes.05G092800, Manes.05G093100, Manes.05G094900, Manes.05G101300, Manes.05G101800,
Manes.05G106700, Manes.05G106900, Manes.05G107500, Manes.05G115400, Manes.05G131800, Manes.05G136400, Manes.05G137200, Manes.05G140600, Manes.05G145500, Manes.05G149400, Manes.05G150300, Manes.05G170800, Manes.05G171100, Manes.05G172200, Manes.05G183200, Manes.05G186700, Manes.05G203900, Manes.05G208100, Manes.06G007500, Manes.06G008200, Manes.06G011700, Manes.06G013200, Manes.06G016500, Manes.06G019400, Manes.06G022800,
Manes.06G027700, Manes.06G029300, Manes.06G051200, Manes.06G060000, Manes.06G061800, Manes.06G066400, Manes.06G072600, Manes.06G082500, Manes.06G089500, Manes.06G092300, Manes.06G093900, Manes.06G098700, Manes.06G102000, Manes.06G116200, Manes.06G118400, Manes.06G120500, Manes.06G122900, Manes.06G123000, Manes.06G123500, Manes.06G126900, Manes.06G133300, Manes.06G139700, Manes.06G141000, Manes.06G154700, Manes.06G159400,
Manes.06G166400, Manes.06G167000, Manes.07G005800, Manes.07G027400, Manes.07G029900, Manes.07G031000, Manes.07G044400, Manes.07G047900, Manes.07G073700, Manes.07G075900, Manes.07G076300, Manes.07G084700, Manes.07G085900, Manes.07G090300, Manes.07G093800, Manes.07G098900, Manes.07G102400, Manes.07G103900, Manes.07G129600, Manes.08G015100, Manes.08G016700, Manes.08G017000, Manes.08G030700, Manes.08G031400, Manes.08G031700,
Manes.08G031800, Manes.08G034900, Manes.08G051600, Manes.08G061000, Manes.08G063800, Manes.08G064400, Manes.08G082200, Manes.08G092500, Manes.08G099100, Manes.08G107800, Manes.08G110500, Manes.08G112300, Manes.08G116400, Manes.08G144100, Manes.08G169600, Manes.09G005500, Manes.09G018500, Manes.09G020300, Manes.09G021100, Manes.09G026800, Manes.09G031700, Manes.09G035600, Manes.09G051400, Manes.09G055400, Manes.09G065700,
Manes.09G066500, Manes.09G074200, Manes.09G080600, Manes.09G092100, Manes.09G101900, Manes.09G106500, Manes.09G108500, Manes.09G113700, Manes.09G121700, Manes.09G129300, Manes.09G136200, Manes.09G141900, Manes.09G146200, Manes.09G147200, Manes.09G150700, Manes.09G156100, Manes.09G167500, Manes.09G169000, Manes.09G177400, Manes.09G179800, Manes.09G186300, Manes.09G187100, Manes.10G016800, Manes.10G020800, Manes.10G022200,
Manes.10G029100, Manes.10G051500, Manes.10G075900, Manes.10G084400, Manes.10G106600, Manes.10G118500, Manes.10G129000, Manes.10G129700, Manes.10G138600, Manes.10G152700, Manes.11G019700, Manes.11G024000, Manes.11G032800, Manes.11G034900, Manes.11G035600, Manes.11G037100, Manes.11G045000, Manes.11G052300, Manes.11G052700, Manes.11G053600, Manes.11G055100, Manes.11G057600, Manes.11G064700, Manes.11G068600, Manes.11G078500,
Manes.11G082400, Manes.11G094000, Manes.11G094500, Manes.11G106800, Manes.11G121400, Manes.11G131300, Manes.11G132700, Manes.11G135800, Manes.11G142300, Manes.12G016200, Manes.12G018700, Manes.12G025900, Manes.12G035200, Manes.12G035300, Manes.12G037800, Manes.12G040200, Manes.12G042600, Manes.12G044800, Manes.12G047700, Manes.12G048300, Manes.12G065100, Manes.12G070100, Manes.12G085100, Manes.12G090500, Manes.12G091500,
Manes.12G099000, Manes.12G107200, Manes.12G107700, Manes.12G108100, Manes.12G110800, Manes.12G116600, Manes.12G130900, Manes.12G135900, Manes.12G137700, Manes.12G140100, Manes.12G142700, Manes.12G144700, Manes.13G002200, Manes.13G030300, Manes.13G032800, Manes.13G036900, Manes.13G038000, Manes.13G039700, Manes.13G039800, Manes.13G041200, Manes.13G041300, Manes.13G042800, Manes.13G043500, Manes.13G045100, Manes.13G048200,
Manes.13G060300, Manes.13G063200, Manes.13G069400, Manes.13G072200, Manes.13G107900, Manes.13G118000, Manes.13G122800, Manes.13G126300, Manes.13G141500, Manes.13G141900, Manes.13G144400, Manes.13G148700, Manes.13G153200, Manes.14G001800, Manes.14G009500, Manes.14G017600, Manes.14G017900, Manes.14G024700, Manes.14G028100, Manes.14G037000, Manes.14G045700, Manes.14G046200, Manes.14G051200, Manes.14G062800, Manes.14G065100,
Manes.14G065600, Manes.14G087600, Manes.14G092600, Manes.14G093400, Manes.14G093800, Manes.14G095700, Manes.14G106800, Manes.14G107000, Manes.14G107900, Manes.14G116200, Manes.14G116600, Manes.14G127500, Manes.14G135000, Manes.14G139700, Manes.14G141800, Manes.14G144200, Manes.14G146900, Manes.14G147800, Manes.14G151900, Manes.14G153000, Manes.14G156800, Manes.14G157900, Manes.14G163400, Manes.14G163800, Manes.14G169400,
Manes.15G005600, Manes.15G014000, Manes.15G014900, Manes.15G018100, Manes.15G026600, Manes.15G029200, Manes.15G030200, Manes.15G031100, Manes.15G041300, Manes.15G043700, Manes.15G048700, Manes.15G049500, Manes.15G049900, Manes.15G051700, Manes.15G052900, Manes.15G069600, Manes.15G070600, Manes.15G081200, Manes.15G083200, Manes.15G086100, Manes.15G090400, Manes.15G092400, Manes.15G100700, Manes.15G107500, Manes.15G117600,
Manes.15G122900, Manes.15G125500, Manes.15G127800, Manes.15G129400, Manes.15G141300, Manes.15G153900, Manes.15G154300, Manes.15G162400, Manes.15G165000, Manes.16G006700, Manes.16G021100, Manes.16G026500, Manes.16G029100, Manes.16G039400, Manes.16G042700, Manes.16G050200, Manes.16G058300, Manes.16G060900, Manes.16G062100, Manes.16G071600, Manes.16G074600, Manes.16G088100, Manes.16G093200, Manes.16G097700, Manes.16G098200,
Manes.16G098300, Manes.16G108600, Manes.16G114800, Manes.16G122300, Manes.16G133000, Manes.17G006900, Manes.17G010300, Manes.17G012200, Manes.17G014400, Manes.17G020700, Manes.17G031500, Manes.17G049300, Manes.17G055900, Manes.17G057800, Manes.17G062000, Manes.17G062700, Manes.17G065300, Manes.17G065700, Manes.17G068500, Manes.17G075800, Manes.17G078600, Manes.17G094500, Manes.17G095200, Manes.17G098500, Manes.17G100900,
Manes.17G107400, Manes.17G108700, Manes.17G108800, Manes.17G112300, Manes.18G004200, Manes.18G013800, Manes.18G034700, Manes.18G035500, Manes.18G038400, Manes.18G049100, Manes.18G050100, Manes.18G056900, Manes.18G069600, Manes.18G071000, Manes.18G074400, Manes.18G085500, Manes.18G086300, Manes.18G088800, Manes.18G091600, Manes.18G095500, Manes.18G096300, Manes.18G099800, Manes.18G102500, Manes.18G136500, Manes.18G138100,
Manes.S000100, Manes.S001700, Manes.S008300, Manes.S010100, Manes.S018900, Manes.S044500, Manes.S050700, Manes.S065800, Manes.S075600, Manes.S080700, Manes.S091300, Manes.S093700, Manes.S095100, Manes.S096000
